# Pentose phosphate pathway - Streptococcus pseudoporcinus
KEGG pathway spsu00030
Organism: Streptococcus pseudoporcinus (Prokaryotes > Bacteria > Bacilli > Streptococcus)
Genes are placed on KEGG's reference pathway by orthology. The organism may not use every step.
Class: Metabolism > Carbohydrate metabolism

Pentose phosphate pathway, non-oxidative phase, fructose-6P => ribose-5P (module M00007, complete in this genome):
(1) D-Fructose 6-phosphate + D-Glyceraldehyde 3-phosphate <=> D-Erythrose 4-phosphate + D-Xylulose 5-phosphate (R01067, EC 2.2.1.1). Catalysed by transketolase: tkt (NCTC13786_01606).
(2) D-Erythrose 4-phosphate + D-Fructose 6-phosphate <=> Sedoheptulose 7-phosphate + D-Glyceraldehyde 3-phosphate. Sedoheptulose 7-phosphate + D-Glyceraldehyde 3-phosphate <=> D-Erythrose 4-phosphate + D-Fructose 6-phosphate (R08575, EC 2.2.1.2). Catalysed by transaldolase: tal_1 (NCTC13786_00882), mipB (NCTC13786_01019), tal_2 (NCTC13786_01605).
(3) Sedoheptulose 7-phosphate + D-Glyceraldehyde 3-phosphate <=> D-Ribose 5-phosphate + D-Xylulose 5-phosphate (R01641, EC 2.2.1.1). Catalysed by transketolase: tkt.
(4) D-Xylulose 5-phosphate <=> D-Ribulose 5-phosphate. D-Ribulose 5-phosphate <=> D-Xylulose 5-phosphate (R01529, EC 5.1.3.1). Catalysed by ribulose-phosphate 3-epimerase: rpe (NCTC13786_01414).
(5) D-Ribulose 5-phosphate <=> D-Ribose 5-phosphate. D-Ribose 5-phosphate <=> D-Ribulose 5-phosphate (R01056, EC 5.3.1.6). Catalysed by ribose 5-phosphate isomerase A: rpiA (NCTC13786_00358).

Pentose phosphate pathway (Pentose phosphate cycle) (module M00004, partly present):
(1) beta-D-Glucose 6-phosphate => D-Glucono-1,5-lactone 6-phosphate. Reaction R02736 or R10907. No gene is listed for this step.
(2) D-Glucono-1,5-lactone 6-phosphate => 6-Phospho-D-gluconate. D-Glucono-1,5-lactone 6-phosphate + H2O <=> 6-Phospho-D-gluconate (R02035, EC 3.1.1.31). Catalysed by 6-phosphogluconolactonase: NCTC13786_00443.
(3) 6-Phospho-D-gluconate => D-Ribulose 5-phosphate. Reaction R01528 or R10221. No gene is listed for this step.
(4) D-Ribulose 5-phosphate <=> D-Xylulose 5-phosphate. Reaction R01529 (rpe), as in step 4 of module M00007.
(5) From the product of step 3: D-Ribulose 5-phosphate <=> D-Ribose 5-phosphate. Reaction R01056 (rpiA), as in step 5 of module M00007.
(6) D-Ribose 5-phosphate + D-Xylulose 5-phosphate <=> Sedoheptulose 7-phosphate + D-Glyceraldehyde 3-phosphate. Reaction R01641 (tkt), as in step 3 of module M00007.
(7) Sedoheptulose 7-phosphate + D-Glyceraldehyde 3-phosphate <=> D-Erythrose 4-phosphate + D-Fructose 6-phosphate. Reaction R08575 (tal_1, mipB, tal_2), as in step 2 of module M00007.
(8) D-Erythrose 4-phosphate + D-Xylulose 5-phosphate <=> D-Fructose 6-phosphate + D-Glyceraldehyde 3-phosphate. Reaction R01067 (tkt), as in step 1 of module M00007.
(9) D-Fructose 6-phosphate <=> alpha-D-Glucose 6-phosphate. alpha-D-Glucose 6-phosphate <=> D-Fructose 6-phosphate (R13199, EC 5.3.1.9). Catalysed by glucose-6-phosphate isomerase: pgi (NCTC13786_01345).
(10) alpha-D-Glucose 6-phosphate <=> beta-D-Glucose 6-phosphate (R02739, EC 5.3.1.9). Catalysed by glucose-6-phosphate isomerase: pgi.

Formaldehyde assimilation, ribulose monophosphate pathway (module M00345, partly present):
(1) D-Ribulose 5-phosphate + Formaldehyde <=> D-arabino-Hex-3-ulose 6-phosphate. Reaction R05338. No gene is listed for this step.
(2) D-arabino-Hex-3-ulose 6-phosphate <=> D-Fructose 6-phosphate. Reaction R05339. No gene is listed for this step.
(3) D-Fructose 6-phosphate => D-Fructose 1,6-bisphosphate. ATP + D-Fructose 6-phosphate <=> ADP + D-Fructose 1,6-bisphosphate (R00756, EC 2.7.1.11). Catalysed by 6-phosphofructokinase 1: pfkA (NCTC13786_00309).
(4) D-Fructose 1,6-bisphosphate <=> D-Glyceraldehyde 3-phosphate. D-Fructose 1,6-bisphosphate <=> Glycerone phosphate + D-Glyceraldehyde 3-phosphate (R01068, EC 4.1.2.13). Catalysed by fructose-bisphosphate aldolase, class II: fba_1 (NCTC13786_00837), fba_2 (NCTC13786_01005).

Further reactions:
* 2-Dehydro-3-deoxy-6-phospho-D-gluconate <=> D-Glyceraldehyde 3-phosphate + Pyruvate (R05605, EC 4.1.2.14). Catalysed by 2-dehydro-3-deoxyphosphogluconate aldolase / (4S)-4-hydroxy-2-oxoglutarate aldolase: dgoA (NCTC13786_00626).
* D-Ribose 5-phosphate <=> 5-Phospho-alpha-D-ribose 1-diphosphate. ATP + D-Ribose 5-phosphate <=> AMP + 5-Phospho-alpha-D-ribose 1-diphosphate (R01049, EC 2.7.6.1). Catalysed by ribose-phosphate pyrophosphokinase: prs (NCTC13786_01154).
* 2-Dehydro-3-deoxy-D-gluconate => 2-Dehydro-3-deoxy-6-phospho-D-gluconate. ATP + 2-Dehydro-3-deoxy-D-gluconate <=> ADP + 2-Dehydro-3-deoxy-6-phospho-D-gluconate (R01541, EC 2.7.1.45). Catalysed by 2-dehydro-3-deoxygluconokinase: iolC (NCTC13786_00629).
* D-Glyceraldehyde 3-phosphate => 3-Phospho-D-glycerate. D-Glyceraldehyde 3-phosphate + NADP+ + H2O <=> 3-Phospho-D-glycerate + NADPH + H+ (R01058, EC 1.2.1.9). Catalysed by glyceraldehyde-3-phosphate dehydrogenase (NADP+): gapN (NCTC13786_00641).
* D-Fructose 1,6-bisphosphate => D-Fructose 6-phosphate. D-Fructose 1,6-bisphosphate + H2O <=> D-Fructose 6-phosphate + Orthophosphate (R00762, EC 3.1.3.11). Catalysed by fructose-1,6-bisphosphatase III: fbp (NCTC13786_01931).
* alpha-D-Glucose 6-phosphate <=> beta-D-Fructose 6-phosphate (R02740, EC 5.3.1.9). Catalysed by glucose-6-phosphate isomerase: pgi.
* D-Ribose <=> D-Ribose 5-phosphate. ATP + D-Ribose <=> ADP + D-Ribose 5-phosphate (R01051, EC 2.7.1.15). Catalysed by ribokinase: rbsK (NCTC13786_00726).
* alpha-D-Ribose 1-phosphate <=> D-Ribose 5-phosphate (R01057, EC 5.4.2.2, 5.4.2.7). Catalysed by phosphoglucomutase: pgcA (NCTC13786_00253); phosphopentomutase: deoB (NCTC13786_00357).
* 2-Deoxy-D-ribose 1-phosphate <=> 2-Deoxy-D-ribose 5-phosphate (R02749, EC 5.4.2.7). Catalysed by phosphopentomutase: deoB.
* 2-Deoxy-D-ribose 5-phosphate <=> D-Glyceraldehyde 3-phosphate. 2-Deoxy-D-ribose 5-phosphate <=> D-Glyceraldehyde 3-phosphate + Acetaldehyde (R01066, EC 4.1.2.4). Catalysed by deoxyribose-phosphate aldolase: deoC1 (NCTC13786_00260).
* Deoxyribose <=> 2-Deoxy-D-ribose 5-phosphate. 2-Deoxy-D-ribose 5-phosphate + ADP <=> Deoxyribose + ATP (R02750, EC 2.7.1.15). Catalysed by ribokinase: rbsK.

Modules complete in this genome:
* PRPP biosynthesis, ribose-5P => PRPP (M00005)
* Pentose phosphate pathway, non-oxidative phase, fructose-6P => ribose-5P (M00007)
